A KEGG organism pathway
Organism: Streptomyces tendae (Prokaryotes > Bacteria > Actinomycetota > Streptomyces)
The steps and any description are KEGG's general ones. This genome's genes are matched to them by orthology.
Only part of this genome's gene assignments is listed here.

Reaction sequence 1 (genes listed for only part of it):
1) GTP => Formamidopyrimidine nucleoside triphosphate. GTP + H2O <=> Formamidopyrimidine nucleoside triphosphate (R00428, EC 3.5.4.16). Catalysed by GTP cyclohydrolase IA: folE (F3L20_01825).
2) Formamidopyrimidine nucleoside triphosphate => 2,5-Diaminopyrimidine nucleoside triphosphate. Formamidopyrimidine nucleoside triphosphate + H2O <=> 2,5-Diaminopyrimidine nucleoside triphosphate + Formate (R05046, EC 3.5.4.16). Catalysed by GTP cyclohydrolase IA: folE.
3) 2,5-Diaminopyrimidine nucleoside triphosphate <=> 2,5-Diamino-6-(5'-triphosphoryl-3',4'-trihydroxy-2'-oxopentyl)-amino-4-oxopyrimidine (R05048, EC 3.5.4.16). Catalysed by GTP cyclohydrolase IA: folE.
4) 2,5-Diamino-6-(5'-triphosphoryl-3',4'-trihydroxy-2'-oxopentyl)-amino-4-oxopyrimidine => 7,8-Dihydroneopterin 3'-triphosphate. 7,8-Dihydroneopterin 3'-triphosphate + H2O <=> 2,5-Diamino-6-(5'-triphosphoryl-3',4'-trihydroxy-2'-oxopentyl)-amino-4-oxopyrimidine (R04639, EC 3.5.4.16). Catalysed by GTP cyclohydrolase IA: folE.
5) 7,8-Dihydroneopterin 3'-triphosphate => Dihydroneopterin phosphate. Reaction R04638.
6) Dihydroneopterin phosphate => 7,8-Dihydroneopterin. Reaction R04621.
  Alternative to steps 5-6: 7,8-Dihydroneopterin 3'-triphosphate => 7,8-Dihydroneopterin. 7,8-Dihydroneopterin 3'-triphosphate + 3 H2O <=> 7,8-Dihydroneopterin + 3 Orthophosphate (R04620, EC 3.1.3.1). Catalysed by alkaline phosphatase D: F3L20_21240, F3L20_24975.
7) 7,8-Dihydroneopterin => 6-(Hydroxymethyl)-7,8-dihydropterin. 7,8-Dihydroneopterin <=> Glycolaldehyde + 6-(Hydroxymethyl)-7,8-dihydropterin (R03504, EC 4.1.2.25). Catalysed by 7,8-dihydroneopterin aldolase/epimerase/oxygenase: folB (F3L20_01840).
8) 6-(Hydroxymethyl)-7,8-dihydropterin => 6-Hydroxymethyl-7,8-dihydropterin diphosphate. ATP + 6-(Hydroxymethyl)-7,8-dihydropterin <=> AMP + 6-Hydroxymethyl-7,8-dihydropterin diphosphate (R03503, EC 2.7.6.3). Catalysed by 2-amino-4-hydroxy-6-hydroxymethyldihydropteridine diphosphokinase: folK (F3L20_01835).
9) From the product of step 7: 6-(Hydroxymethyl)-7,8-dihydropterin => Dihydropteroate. 6-(Hydroxymethyl)-7,8-dihydropterin + 4-Aminobenzoate <=> Dihydropteroate + H2O (R03066, EC 2.5.1.15). Catalysed by dihydropteroate synthase: folP (F3L20_01850).
10) From the product of step 8: 6-Hydroxymethyl-7,8-dihydropterin diphosphate => Dihydropteroate. 6-Hydroxymethyl-7,8-dihydropterin diphosphate + 4-Aminobenzoate <=> Diphosphate + Dihydropteroate (R03067, EC 2.5.1.15). Catalysed by dihydropteroate synthase: folP.
11) Dihydropteroate => Dihydrofolate. Reaction R02237.
12) Dihydrofolate <=> Tetrahydrofolate. Reaction R00936 or R00939.

Further reactions:
  GTP => 2,5-Diamino-6-(5-phospho-D-ribosylamino)pyrimidin-4(3H)-one. GTP + 4 H2O <=> Formate + 2,5-Diamino-6-(5-phospho-D-ribosylamino)pyrimidin-4(3H)-one + 2 Orthophosphate (R00425, EC 3.5.4.25). Catalysed by GTP cyclohydrolase II: ribA (F3L20_14535); 3,4-dihydroxy 2-butanone 4-phosphate synthase / GTP cyclohydrolase II: F3L20_10635.
  GTP => (8S)-3',8-Cyclo-7,8-dihydroguanosine 5'-triphosphate. GTP + S-Adenosyl-L-methionine + Reduced acceptor <=> (8S)-3',8-Cyclo-7,8-dihydroguanosine 5'-triphosphate + 5'-Deoxyadenosine + L-Methionine + Acceptor (R09394, EC 4.1.99.22). Catalysed by GTP 3',8-cyclase: moaA (F3L20_08720).
  (8S)-3',8-Cyclo-7,8-dihydroguanosine 5'-triphosphate => Precursor Z. (8S)-3',8-Cyclo-7,8-dihydroguanosine 5'-triphosphate + H2O <=> Precursor Z + Diphosphate (R11372, EC 4.6.1.17). Catalysed by cyclic pyranopterin monophosphate synthase: moaC (F3L20_29145).
  7,8-Dihydroneopterin => 7,8-Dihydroxanthopterin. 7,8-Dihydroneopterin + Oxygen <=> 7,8-Dihydroxanthopterin + Formate + Glycolaldehyde (R11037, EC 1.13.11.81). Catalysed by 7,8-dihydroneopterin aldolase/epimerase/oxygenase: folB.
  7,8-Dihydroneopterin <=> 7,8-Dihydromonapterin (R11073, EC 5.1.99.8). Catalysed by 7,8-dihydroneopterin aldolase/epimerase/oxygenase: folB.

The pathway described above: Folate biosynthesis - Streptomyces tendae
KEGG pathway stee00790
Class: Metabolism > Metabolism of cofactors and vitamins
